# Monobactam biosynthesis - Methanococcoides orientis
KEGG pathway melo00261
Organism: Methanococcoides orientis (Prokaryotes > Archaea > Methanobacteriota > Methanococcoides)
Derived from the reference map by orthology, which does not show that the pathway is active here.
Class: Metabolism > Biosynthesis of other secondary metabolites

Reactions:
- L-Aspartate => 4-Phospho-L-aspartate. ATP + L-Aspartate <=> ADP + 4-Phospho-L-aspartate (R00480, EC 2.7.2.4). Catalysed by aspartate kinase: J7W08_11115.
- Sulfate => Adenylyl sulfate. ATP + Sulfate <=> Diphosphate + Adenylyl sulfate (R00529, EC 2.7.7.4). Catalysed by sulfate adenylyltransferase subunit 1: cysN (J7W08_01505), cysN (J7W08_09510); sulfate adenylyltransferase subunit 2: cysD (J7W08_01500), cysD (J7W08_09515).
- Pyruvate + L-Aspartate 4-semialdehyde => (2S,4S)-4-Hydroxy-2,3,4,5-tetrahydrodipicolinate. L-Aspartate 4-semialdehyde + Pyruvate <=> (2S,4S)-4-Hydroxy-2,3,4,5-tetrahydrodipicolinate + H2O (R10147, EC 4.3.3.7). Catalysed by 4-hydroxy-tetrahydrodipicolinate synthase: J7W08_01320.
- (2S,4S)-4-Hydroxy-2,3,4,5-tetrahydrodipicolinate => 2,3,4,5-Tetrahydrodipicolinate. 2,3,4,5-Tetrahydrodipicolinate + NAD+ + H2O <=> (2S,4S)-4-Hydroxy-2,3,4,5-tetrahydrodipicolinate + NADH + H+ (R04198, EC 1.17.1.8). Catalysed by 4-hydroxy-tetrahydrodipicolinate reductase: J7W08_01315.
- (2S,4S)-4-Hydroxy-2,3,4,5-tetrahydrodipicolinate => 2,3,4,5-Tetrahydrodipicolinate. 2,3,4,5-Tetrahydrodipicolinate + NADP+ + H2O <=> (2S,4S)-4-Hydroxy-2,3,4,5-tetrahydrodipicolinate + NADPH + H+ (R04199, EC 1.17.1.8). Catalysed by 4-hydroxy-tetrahydrodipicolinate reductase: J7W08_01315.

Other genes on the map:
- J7W08_10795: aspartate-semialdehyde dehydrogenase [K00133; EC 1.2.1.11]
